Pathway: Taurine and hypotaurine metabolism - Stenotrophomonas forensis
KEGG pathway sfoe00430
Organism: Stenotrophomonas forensis (Prokaryotes > Bacteria > other Gammaproteobacteria > Stenotrophomonas)
Projected from a reference pathway through KEGG orthologs, so not all of it need apply to this organism.
Only part of this genome's gene assignments is listed here.
Class: Metabolism > Metabolism of other amino acids

[Reactions]
  Taurine => 5-L-Glutamyl-taurine. (5-L-Glutamyl)-peptide + Taurine <=> Peptide + 5-L-Glutamyl-taurine (R01687, EC 2.3.2.2). Catalysed by gamma-glutamyltranspeptidase / glutathione hydrolase: ggt (K5L94_09390), ggt (K5L94_18385).
